A KEGG organism pathway
Organism: Stenotrophomonas cyclobalanopsidis (Prokaryotes > Bacteria > other Gammaproteobacteria > Stenotrophomonas)
Projected from a reference pathway through KEGG orthologs, so not all of it need apply to this organism.
Only part of this genome's gene assignments is listed here.

[Genes]
pnp (AB1723_08685): polyribonucleotide nucleotidyltransferase [K00962; EC 2.7.7.8]
ruvC (AB1723_10420): crossover junction endodeoxyribonuclease RuvC [K01159; EC 3.1.21.10]
dnaG (AB1723_17260): DNA primase [K02316; EC 2.7.7.101]
polA (AB1723_14645): DNA polymerase I [K02335; EC 2.7.7.7]
dnaE (AB1723_02410): DNA polymerase III subunit alpha [K02337; EC 2.7.7.7]
dnaN (AB1723_15205): DNA polymerase III subunit beta [K02338; EC 2.7.7.7]
holA (AB1723_09195): DNA polymerase III subunit delta [K02340; EC 2.7.7.7]
dnaX (AB1723_00655): DNA polymerase III subunit gamma/tau [K02343; EC 2.7.7.7]
ruvB (AB1723_10405): holliday junction DNA helicase RuvB [K03551; EC 5.6.2.4]
recA (AB1723_03515): recombination protein RecA [K03553]
recX (AB1723_03520): regulatory protein [K03565]
recD (AB1723_15040): exodeoxyribonuclease V alpha subunit [K03581; EC 3.1.11.5]
recB (AB1723_15045): exodeoxyribonuclease V beta subunit [K03582; EC 3.1.11.5]
recC (AB1723_15050): exodeoxyribonuclease V gamma subunit [K03583; EC 3.1.11.5]
recO (AB1723_09645): DNA repair protein RecO (recombination protein O) [K03584]
recF (AB1723_15210): DNA replication and repair protein RecF [K03629]
recN (AB1723_04030): DNA repair protein RecN (Recombination protein N) [K03631]
recQ (AB1723_10270): ATP-dependent DNA helicase RecQ [K03654; EC 5.6.2.4]
recG (AB1723_11090): ATP-dependent DNA helicase RecG [K03655; EC 5.6.2.4]
uvrD (AB1723_14670): ATP-dependent DNA helicase UvrD/PcrA/SRS2 [K03657; EC 5.6.2.4]
recJ (AB1723_04970): single-stranded-DNA-specific exonuclease [K07462; EC 3.1.-.-]

This pathway is Homologous recombination - Stenotrophomonas cyclobalanopsidis.
KEGG pathway scyc03440
Class: Genetic Information Processing > Replication and repair
